Glycerolipid metabolism in Tetrapisispora phaffii (part 3 of 3)
Subsystem of Tetrapisispora_phaffii (Yeast-Species-GEMs, models), a genome-scale metabolic model of Tetrapisispora phaffii. It holds 331 reactions and 29 genes.

203. 1-acyl-sn-glycerol-3-phosphate acyltransferase (1-18:0, 2-18:1), lipid particle, EC 2.3.1.51, 3.1.1.3
   oleoyl-CoA + 1-acyl-sn-glycerol 3-phosphate (18:0) -> CoA + phosphatidate (1-18:0, 2-18:1)  (lipid particle)
   Genes: SLC1 or TGL4 or TGL5

204. glycerol-3-phosphate acyltransferase (18:1), lipid particle, EC 2.3.1.15, 2.3.1.42
   glycerol 3-phosphate + oleoyl-CoA -> CoA + 1-acyl-sn-glycerol 3-phosphate (18:1)  (lipid particle)
   Genes: GPT2

205. 1-acyl-sn-glycerol-3-phosphate acyltransferase (1-18:1, 2-18:1), lipid particle, EC 2.3.1.51, 3.1.1.3
   oleoyl-CoA + 1-acyl-sn-glycerol 3-phosphate (18:1) -> CoA + phosphatidate (1-18:1, 2-18:1)  (lipid particle)
   Genes: SLC1 or TGL4 or TGL5

206. dihydroxyacetone phosphate acyltransferase (16:0), lipid particle, EC 2.3.1.15, 2.3.1.42
   dihydroxyacetone phosphate + palmitoyl-CoA -> CoA + acylglycerone phosphate (16:0)  (lipid particle)
   Genes: GPT2

207. dihydroxyacetone phosphate acyltransferase (16:1), lipid particle, EC 2.3.1.15, 2.3.1.42
   dihydroxyacetone phosphate + palmitoleoyl-CoA(4-) -> CoA + acylglycerone phosphate (16:1)  (lipid particle)
   Genes: GPT2

208. dihydroxyacetone phosphate acyltransferase (18:0), lipid particle, EC 2.3.1.15, 2.3.1.42
   dihydroxyacetone phosphate + stearoyl-CoA -> CoA + acylglycerone phosphate (18:0)  (lipid particle)
   Genes: GPT2

209. dihydroxyacetone phosphate acyltransferase (18:1), lipid particle, EC 2.3.1.15, 2.3.1.42
   dihydroxyacetone phosphate + oleoyl-CoA -> CoA + acylglycerone phosphate (18:1)  (lipid particle)
   Genes: GPT2

210. DGPP phosphatase (1-16:0, 2-16:1), vacuolar membrane, EC 3.1.3.4, 3.1.3.81
   H2O + 1,2-diacylglycerol 3-diphosphate (1-16:0, 2-16:1) -> phosphatidate (1-16:0, 2-16:1) + phosphate + H+  (vacuolar membrane)
   Genes: DPP1

211. PA phosphatase (1-16:0, 2-16:1), vacuolar membrane, EC 3.1.3.4, 3.1.3.81
   phosphatidate (1-16:0, 2-16:1) + H2O -> phosphate + diglyceride (1-16:0, 2-16:1)  (vacuolar membrane)
   Genes: DPP1

212. DGPP phosphatase (1-16:1, 2-16:1), vacuolar membrane, EC 3.1.3.4, 3.1.3.81
   H2O + 1,2-diacylglycerol 3-diphosphate (1-16:1, 2-16:1) -> phosphate + phosphatidate (1-16:1, 2-16:1) + H+  (vacuolar membrane)
   Genes: DPP1

213. PA phosphatase (1-16:1, 2-16:1), vacuolar membrane, EC 3.1.3.4, 3.1.3.81
   H2O + phosphatidate (1-16:1, 2-16:1) -> phosphate + diglyceride (1-16:1, 2-16:1)  (vacuolar membrane)
   Genes: DPP1

214. DGPP phosphatase (1-18:0, 2-16:1), vacuolar membrane, EC 3.1.3.4, 3.1.3.81
   H2O + 1,2-diacylglycerol 3-diphosphate (1-18:0, 2-16:1) -> phosphate + phosphatidate (1-18:0, 2-16:1) + H+  (vacuolar membrane)
   Genes: DPP1

215. PA phosphatase (1-18:0, 2-16:1), vacuolar membrane, EC 3.1.3.4, 3.1.3.81
   H2O + phosphatidate (1-18:0, 2-16:1) -> phosphate + diglyceride (1-18:0, 2-16:1)  (vacuolar membrane)
   Genes: DPP1

216. DGPP phosphatase (1-18:1, 2-16:1), vacuolar membrane, EC 3.1.3.4, 3.1.3.81
   H2O + 1,2-diacylglycerol 3-diphosphate (1-18:1, 2-16:1) -> phosphate + phosphatidate (1-18:1, 2-16:1) + H+  (vacuolar membrane)
   Genes: DPP1

217. PA phosphatase (1-18:1, 2-16:1), vacuolar membrane, EC 3.1.3.4, 3.1.3.81
   H2O + phosphatidate (1-18:1, 2-16:1) -> phosphate + diglyceride (1-18:1, 2-16:1)  (vacuolar membrane)
   Genes: DPP1

218. DGPP phosphatase (1-16:0, 2-18:1), vacuolar membrane, EC 3.1.3.4, 3.1.3.81
   H2O + 1,2-diacylglycerol 3-diphosphate (1-16:0, 2-18:1) -> phosphate + phosphatidate (1-16:0, 2-18:1) + H+  (vacuolar membrane)
   Genes: DPP1

219. PA phosphatase (1-16:0, 2-18:1), vacuolar membrane, EC 3.1.3.4, 3.1.3.81
   H2O + phosphatidate (1-16:0, 2-18:1) -> phosphate + diglyceride (1-16:0, 2-18:1)  (vacuolar membrane)
   Genes: DPP1

220. DGPP phosphatase (1-16:1, 2-18:1), vacuolar membrane, EC 3.1.3.4, 3.1.3.81
   H2O + 1,2-diacylglycerol 3-diphosphate (1-16:1, 2-18:1) -> phosphate + phosphatidate (1-16:1, 2-18:1) + H+  (vacuolar membrane)
   Genes: DPP1

221. PA phosphatase (1-16:1, 2-18:1), vacuolar membrane, EC 3.1.3.4, 3.1.3.81
   H2O + phosphatidate (1-16:1, 2-18:1) -> phosphate + diglyceride (1-16:1, 2-18:1)  (vacuolar membrane)
   Genes: DPP1

222. DGPP phosphatase (1-18:0, 2-18:1), vacuolar membrane, EC 3.1.3.4, 3.1.3.81
   H2O + 1,2-diacylglycerol 3-diphosphate (1-18:0, 2-18:1) -> phosphate + phosphatidate (1-18:0, 2-18:1) + H+  (vacuolar membrane)
   Genes: DPP1

223. PA phosphatase (1-18:0, 2-18:1), vacuolar membrane, EC 3.1.3.4, 3.1.3.81
   H2O + phosphatidate (1-18:0, 2-18:1) -> phosphate + diglyceride (1-18:0, 2-18:1)  (vacuolar membrane)
   Genes: DPP1

224. DGPP phosphatase (1-18:1, 2-18:1), vacuolar membrane, EC 3.1.3.4, 3.1.3.81
   H2O + 1,2-diacylglycerol 3-diphosphate (1-18:1, 2-18:1) -> phosphate + phosphatidate (1-18:1, 2-18:1) + H+  (vacuolar membrane)
   Genes: DPP1

225. PA phosphatase (1-18:1, 2-18:1), vacuolar membrane, EC 3.1.3.4, 3.1.3.81
   H2O + phosphatidate (1-18:1, 2-18:1) -> phosphate + diglyceride (1-18:1, 2-18:1)  (vacuolar membrane)
   Genes: DPP1

226. lysoPA phosphatase (16:0), vacuolar membrane, EC 3.1.3.4, 3.1.3.81
   H2O + 1-acyl-sn-glycerol 3-phosphate (16:0) -> phosphate + 1-monoglyceride (16:0)  (vacuolar membrane)
   Genes: DPP1

227. lysoPA phosphatase (16:1), vacuolar membrane, EC 3.1.3.4, 3.1.3.81
   H2O + 1-acyl-sn-glycerol 3-phosphate (16:1) -> phosphate + 1-monoglyceride (16:1)  (vacuolar membrane)
   Genes: DPP1

228. lysoPA phosphatase (18:0), vacuolar membrane, EC 3.1.3.4, 3.1.3.81
   H2O + 1-acyl-sn-glycerol 3-phosphate (18:0) -> phosphate + 1-monoglyceride (18:0)  (vacuolar membrane)
   Genes: DPP1

229. lysoPA phosphatase (18:1), vacuolar membrane, EC 3.1.3.4, 3.1.3.81
   H2O + 1-acyl-sn-glycerol 3-phosphate (18:1) -> phosphate + 1-monoglyceride (18:1)  (vacuolar membrane)
   Genes: DPP1

230. DAG lipase (1-16:0, 2-18:1), mitochondrion, EC 3.1.1.3
   H2O + diglyceride (1-16:0, 2-18:1) -> H+ + 1-monoglyceride (16:0) + oleate  (mitochondrion)
   Genes: TGL2

231. DAG lipase (1-16:1, 2-18:1), mitochondrion, EC 3.1.1.3
   H2O + diglyceride (1-16:1, 2-18:1) -> H+ + oleate + 1-monoglyceride (16:1)  (mitochondrion)
   Genes: TGL2

232. DAG lipase (1-18:0, 2-18:1), mitochondrion, EC 3.1.1.3
   H2O + diglyceride (1-18:0, 2-18:1) -> H+ + oleate + 1-monoglyceride (18:0)  (mitochondrion)
   Genes: TGL2

233. DAG lipase (1-18:1, 2-18:1), mitochondrion, EC 3.1.1.3
   H2O + diglyceride (1-18:1, 2-18:1) -> H+ + oleate + 1-monoglyceride (18:1)  (mitochondrion)
   Genes: TGL2

234. PC phospholipase A2 (1-16:0, 2-16:1), lipid particle, EC 3.1.1.3
   H2O + phosphatidylcholine (1-16:0, 2-16:1) -> H+ + palmitoleate + 1-acylglycerophosphocholine (16:0)  (lipid particle)
   Genes: TGL4

235. PC phospholipase A2 (1-16:1, 2-16:1), lipid particle, EC 3.1.1.3
   H2O + phosphatidylcholine (1-16:1, 2-16:1) -> H+ + palmitoleate + 1-acylglycerophosphocholine (16:1)  (lipid particle)
   Genes: TGL4

236. PC phospholipase A2 (1-18:0, 2-16:1), lipid particle, EC 3.1.1.3
   H2O + phosphatidylcholine (1-18:0, 2-16:1) -> H+ + palmitoleate + 1-acylglycerophosphocholine (18:0)  (lipid particle)
   Genes: TGL4

237. PC phospholipase A2 (1-18:1, 2-16:1), lipid particle, EC 3.1.1.3
   H2O + phosphatidylcholine (1-18:1, 2-16:1) -> H+ + palmitoleate + 1-acylglycerophosphocholine (18:1)  (lipid particle)
   Genes: TGL4

238. PC phospholipase A2 (1-16:0, 2-18:1), lipid particle, EC 3.1.1.3
   H2O + phosphatidylcholine (1-16:0, 2-18:1) -> H+ + oleate + 1-acylglycerophosphocholine (16:0)  (lipid particle)
   Genes: TGL4

239. PC phospholipase A2 (1-16:1, 2-18:1), lipid particle, EC 3.1.1.3
   H2O + phosphatidylcholine (1-16:1, 2-18:1) -> H+ + oleate + 1-acylglycerophosphocholine (16:1)  (lipid particle)
   Genes: TGL4

240. PC phospholipase A2 (1-18:0, 2-18:1), lipid particle, EC 3.1.1.3
   H2O + phosphatidylcholine (1-18:0, 2-18:1) -> H+ + oleate + 1-acylglycerophosphocholine (18:0)  (lipid particle)
   Genes: TGL4

241. PC phospholipase A2 (1-18:1, 2-18:1), lipid particle, EC 3.1.1.3
   H2O + phosphatidylcholine (1-18:1, 2-18:1) -> H+ + oleate + 1-acylglycerophosphocholine (18:1)  (lipid particle)
   Genes: TGL4

242. PE phospholipase A2 (1-16:0, 2-16:1), lipid particle, EC 3.1.1.3
   H2O + phosphatidylethanolamine (1-16:0, 2-16:1) -> H+ + palmitoleate + 1-acylglycerophosphoethanolamine (16:0)  (lipid particle)
   Genes: TGL4

243. lysoPE (1-16:0) oleoyl-CoA acyltransferase, lipid particle, EC 3.1.1.3
   oleoyl-CoA + 1-acylglycerophosphoethanolamine (16:0) -> CoA + phosphatidylethanolamine (1-16:0, 2-18:1)  (lipid particle)
   Genes: TGL3

244. PE phospholipase A2 (1-16:0, 2-18:1), lipid particle, EC 3.1.1.3
   H2O + phosphatidylethanolamine (1-16:0, 2-18:1) -> H+ + oleate + 1-acylglycerophosphoethanolamine (16:0)  (lipid particle)
   Genes: TGL4

245. PE phospholipase A2 (1-16:1, 2-16:1), lipid particle, EC 3.1.1.3
   H2O + phosphatidylethanolamine (1-16:1, 2-16:1) -> H+ + palmitoleate + 1-acylglycerophosphoethanolamine (16:1)  (lipid particle)
   Genes: TGL4

246. lysoPE (1-16:1) oleoyl-CoA acyltransferase, lipid particle, EC 3.1.1.3
   oleoyl-CoA + 1-acylglycerophosphoethanolamine (16:1) -> CoA + phosphatidylethanolamine (1-16:1, 2-18:1)  (lipid particle)
   Genes: TGL3

247. PE phospholipase A2 (1-16:1, 2-18:1), lipid particle, EC 3.1.1.3
   H2O + phosphatidylethanolamine (1-16:1, 2-18:1) -> H+ + oleate + 1-acylglycerophosphoethanolamine (16:1)  (lipid particle)
   Genes: TGL4

248. PE phospholipase A2 (1-18:0, 2-16:1), lipid particle, EC 3.1.1.3
   H2O + phosphatidylethanolamine (1-18:0, 2-16:1) -> H+ + palmitoleate + 1-acylglycerophosphoethanolamine (18:0)  (lipid particle)
   Genes: TGL4

249. lysoPE (1-18:0) oleoyl-CoA acyltransferase, lipid particle, EC 3.1.1.3
   oleoyl-CoA + 1-acylglycerophosphoethanolamine (18:0) -> CoA + phosphatidylethanolamine (1-18:0, 2-18:1)  (lipid particle)
   Genes: TGL3

250. PE phospholipase A2 (1-18:0, 2-18:1), lipid particle, EC 3.1.1.3
   H2O + phosphatidylethanolamine (1-18:0, 2-18:1) -> H+ + oleate + 1-acylglycerophosphoethanolamine (18:0)  (lipid particle)
   Genes: TGL4

251. PE phospholipase A2 (1-18:1, 2-16:1), lipid particle, EC 3.1.1.3
   H2O + phosphatidylethanolamine (1-18:1, 2-16:1) -> H+ + palmitoleate + 1-acylglycerophosphoethanolamine (18:1)  (lipid particle)
   Genes: TGL4

252. lysoPE (1-18:1) oleoyl-CoA acyltransferase, lipid particle, EC 3.1.1.3
   oleoyl-CoA + 1-acylglycerophosphoethanolamine (18:1) -> CoA + phosphatidylethanolamine (1-18:1, 2-18:1)  (lipid particle)
   Genes: TGL3

253. PE phospholipase A2 (1-18:1, 2-18:1), lipid particle, EC 3.1.1.3
   H2O + phosphatidylethanolamine (1-18:1, 2-18:1) -> H+ + oleate + 1-acylglycerophosphoethanolamine (18:1)  (lipid particle)
   Genes: TGL4

254. glycerol kinase, EC 2.7.1.30
   ATP + glycerol -> ADP + glycerol 3-phosphate + H+  (cytoplasm)
   Genes: GUT1

255. glycerol-3-phosphatase, EC 3.1.3.21
   glycerol 3-phosphate + H2O -> glycerol + phosphate  (cytoplasm)
   Genes: GPP2 or GPP1

256. diacylglycerol acyltransferase (1-16:0, 2-16:1, 3-16:0), lipid particle, EC 2.3.1.20, 2.3.1.22
   palmitoyl-CoA + diglyceride (1-16:0, 2-16:1) -> CoA + triglyceride (1-16:0, 2-16:1, 3-16:0)  (lipid particle)
   Genes: DGA1

257. TAG lipase (1-16:0, 2-16:1, 3-16:0), lipid particle, EC 3.1.1.-, 3.1.1.3
   triglyceride (1-16:0, 2-16:1, 3-16:0) + H2O -> H+ + palmitate + diglyceride (1-16:0, 2-16:1)  (lipid particle)
   Genes: LDH1 or TGL4 or TGL3 or TGL5 or ATG15

258. diacylglycerol acyltransferase (1-16:0, 2-16:1, 3-16:1), lipid particle, EC 2.3.1.20, 2.3.1.22
   palmitoleoyl-CoA(4-) + diglyceride (1-16:0, 2-16:1) -> CoA + triglyceride (1-16:0, 2-16:1, 3-16:1)  (lipid particle)
   Genes: DGA1

259. TAG lipase (1-16:0, 2-16:1, 3-16:1), lipid particle, EC 3.1.1.-, 3.1.1.3
   triglyceride (1-16:0, 2-16:1, 3-16:1) + H2O -> H+ + palmitoleate + diglyceride (1-16:0, 2-16:1)  (lipid particle)
   Genes: LDH1 or TGL4 or TGL3 or TGL5

260. diacylglycerol acyltransferase (1-16:0, 2-16:1, 3-18:0), lipid particle, EC 2.3.1.20, 2.3.1.22
   stearoyl-CoA + diglyceride (1-16:0, 2-16:1) -> CoA + triglyceride (1-16:0, 2-16:1, 3-18:0)  (lipid particle)
   Genes: DGA1

261. TAG lipase (1-16:0, 2-16:1, 3-18:0), lipid particle, EC 3.1.1.-, 3.1.1.3
   triglyceride (1-16:0, 2-16:1, 3-18:0) + H2O -> H+ + stearate + diglyceride (1-16:0, 2-16:1)  (lipid particle)
   Genes: LDH1 or TGL4 or TGL3 or TGL5

262. diacylglycerol acyltransferase (1-16:0, 2-16:1, 3-18:1), lipid particle, EC 2.3.1.20, 2.3.1.22
   oleoyl-CoA + diglyceride (1-16:0, 2-16:1) -> CoA + triglyceride (1-16:0, 2-16:1, 3-18:1)  (lipid particle)
   Genes: DGA1

263. TAG lipase (1-16:0, 2-16:1, 3-18:1), lipid particle, EC 3.1.1.-, 3.1.1.3
   triglyceride (1-16:0, 2-16:1, 3-18:1) + H2O -> H+ + oleate + diglyceride (1-16:0, 2-16:1)  (lipid particle)
   Genes: LDH1 or TGL4 or TGL3 or TGL5

264. DAG lipase (1-16:0, 2-16:1), lipid particle, EC 3.1.1.3
   diglyceride (1-16:0, 2-16:1) + H2O -> H+ + palmitoleate + 1-monoglyceride (16:0)  (lipid particle)
   Genes: TGL3

265. MAG lipase (1-16:0), lipid particle, EC 3.1.1.23
   H2O + 1-monoglyceride (16:0) -> H+ + palmitate + glycerol  (lipid particle)
   Genes: YJU3

266. diacylglycerol acyltransferase (1-16:0, 2-18:1, 3-16:0), lipid particle, EC 2.3.1.20, 2.3.1.22
   palmitoyl-CoA + diglyceride (1-16:0, 2-18:1) -> CoA + triglyceride (1-16:0, 2-18:1, 3-16:0)  (lipid particle)
   Genes: DGA1

267. TAG lipase (1-16:0, 2-18:1, 3-16:0), lipid particle, EC 3.1.1.-, 3.1.1.3
   triglyceride (1-16:0, 2-18:1, 3-16:0) + H2O -> H+ + palmitate + diglyceride (1-16:0, 2-18:1)  (lipid particle)
   Genes: LDH1 or TGL4 or TGL3 or TGL5

268. diacylglycerol acyltransferase (1-16:0, 2-18:1, 3-16:1), lipid particle, EC 2.3.1.20, 2.3.1.22
   palmitoleoyl-CoA(4-) + diglyceride (1-16:0, 2-18:1) -> CoA + triglyceride (1-16:0, 2-18:1, 3-16:1)  (lipid particle)
   Genes: DGA1

269. TAG lipase (1-16:0, 2-18:1, 3-16:1), lipid particle, EC 3.1.1.-, 3.1.1.3
   triglyceride (1-16:0, 2-18:1, 3-16:1) + H2O -> H+ + palmitoleate + diglyceride (1-16:0, 2-18:1)  (lipid particle)
   Genes: LDH1 or TGL4 or TGL3 or TGL5

270. diacylglycerol acyltransferase (1-16:0, 2-18:1, 3-18:0), lipid particle, EC 2.3.1.20, 2.3.1.22
   stearoyl-CoA + diglyceride (1-16:0, 2-18:1) -> CoA + triglyceride (1-16:0, 2-18:1, 3-18:0)  (lipid particle)
   Genes: DGA1

271. TAG lipase (1-16:0, 2-18:1, 3-18:0), lipid particle, EC 3.1.1.-, 3.1.1.3
   triglyceride (1-16:0, 2-18:1, 3-18:0) + H2O -> H+ + stearate + diglyceride (1-16:0, 2-18:1)  (lipid particle)
   Genes: LDH1 or TGL4 or TGL3 or TGL5

272. diacylglycerol acyltransferase (1-16:0, 2-18:1, 3-18:1), lipid particle, EC 2.3.1.20, 2.3.1.22
   oleoyl-CoA + diglyceride (1-16:0, 2-18:1) -> CoA + triglyceride (1-16:0, 2-18:1, 3-18:1)  (lipid particle)
   Genes: DGA1

273. TAG lipase (1-16:0, 2-18:1, 3-18:1), lipid particle, EC 3.1.1.-, 3.1.1.3
   triglyceride (1-16:0, 2-18:1, 3-18:1) + H2O -> H+ + oleate + diglyceride (1-16:0, 2-18:1)  (lipid particle)
   Genes: LDH1 or TGL4 or TGL3 or TGL5

274. DAG lipase (1-16:0, 2-18:1), lipid particle, EC 3.1.1.3
   diglyceride (1-16:0, 2-18:1) + H2O -> H+ + oleate + 1-monoglyceride (16:0)  (lipid particle)
   Genes: TGL3

275. diacylglycerol acyltransferase (1-16:1, 2-16:1, 3-16:0), lipid particle, EC 2.3.1.20, 2.3.1.22
   palmitoyl-CoA + diglyceride (1-16:1, 2-16:1) -> CoA + triglyceride (1-16:1, 2-16:1, 3-16:0)  (lipid particle)
   Genes: DGA1

276. TAG lipase (1-16:1, 2-16:1, 3-16:0), lipid particle, EC 3.1.1.-, 3.1.1.3
   triglyceride (1-16:1, 2-16:1, 3-16:0) + H2O -> H+ + palmitate + diglyceride (1-16:1, 2-16:1)  (lipid particle)
   Genes: LDH1 or TGL4 or TGL3 or TGL5

277. diacylglycerol acyltransferase (1-16:1, 2-16:1, 3-16:1), lipid particle, EC 2.3.1.20, 2.3.1.22
   palmitoleoyl-CoA(4-) + diglyceride (1-16:1, 2-16:1) -> CoA + triglyceride (1-16:1, 2-16:1, 3-16:1)  (lipid particle)
   Genes: DGA1

278. TAG lipase (1-16:1, 2-16:1, 3-16:1), lipid particle, EC 3.1.1.-, 3.1.1.3
   triglyceride (1-16:1, 2-16:1, 3-16:1) + H2O -> H+ + palmitoleate + diglyceride (1-16:1, 2-16:1)  (lipid particle)
   Genes: LDH1 or TGL4 or TGL3 or TGL5

279. diacylglycerol acyltransferase (1-16:1, 2-16:1, 3-18:0), lipid particle, EC 2.3.1.20, 2.3.1.22
   stearoyl-CoA + diglyceride (1-16:1, 2-16:1) -> CoA + triglyceride (1-16:1, 2-16:1, 3-18:0)  (lipid particle)
   Genes: DGA1

280. TAG lipase (1-16:1, 2-16:1, 3-18:0), lipid particle, EC 3.1.1.-, 3.1.1.3
   triglyceride (1-16:1, 2-16:1, 3-18:0) + H2O -> H+ + stearate + diglyceride (1-16:1, 2-16:1)  (lipid particle)
   Genes: LDH1 or TGL4 or TGL3 or TGL5

281. diacylglycerol acyltransferase (1-16:1, 2-16:1, 3-18:1), lipid particle, EC 2.3.1.20, 2.3.1.22
   oleoyl-CoA + diglyceride (1-16:1, 2-16:1) -> CoA + triglyceride (1-16:1, 2-16:1, 3-18:1)  (lipid particle)
   Genes: DGA1

282. TAG lipase (1-16:1, 2-16:1, 3-18:1), lipid particle, EC 3.1.1.-, 3.1.1.3
   triglyceride (1-16:1, 2-16:1, 3-18:1) + H2O -> H+ + oleate + diglyceride (1-16:1, 2-16:1)  (lipid particle)
   Genes: LDH1 or TGL4 or TGL3 or TGL5

283. DAG lipase (1-16:1, 2-16:1), lipid particle, EC 3.1.1.3
   diglyceride (1-16:1, 2-16:1) + H2O -> H+ + palmitoleate + 1-monoglyceride (16:1)  (lipid particle)
   Genes: ATG15 or TGL3

284. MAG lipase (1-16:1), lipid particle, EC 3.1.1.23
   H2O + 1-monoglyceride (16:1) -> H+ + palmitoleate + glycerol  (lipid particle)
   Genes: YJU3

285. diacylglycerol acyltransferase (1-16:1, 2-18:1, 3-16:0), lipid particle, EC 2.3.1.20, 2.3.1.22
   palmitoyl-CoA + diglyceride (1-16:1, 2-18:1) -> CoA + triglyceride (1-16:1, 2-18:1, 3-16:0)  (lipid particle)
   Genes: DGA1

286. TAG lipase (1-16:1, 2-18:1, 3-16:0), lipid particle, EC 3.1.1.-, 3.1.1.3
   triglyceride (1-16:1, 2-18:1, 3-16:0) + H2O -> H+ + palmitate + diglyceride (1-16:1, 2-18:1)  (lipid particle)
   Genes: LDH1 or TGL4 or TGL3 or TGL5

287. diacylglycerol acyltransferase (1-16:1, 2-18:1, 3-16:1), lipid particle, EC 2.3.1.20, 2.3.1.22
   palmitoleoyl-CoA(4-) + diglyceride (1-16:1, 2-18:1) -> CoA + triglyceride (1-16:1, 2-18:1, 3-16:1)  (lipid particle)
   Genes: DGA1

288. TAG lipase (1-16:1, 2-18:1, 3-16:1), lipid particle, EC 3.1.1.-, 3.1.1.3
   triglyceride (1-16:1, 2-18:1, 3-16:1) + H2O -> H+ + palmitoleate + diglyceride (1-16:1, 2-18:1)  (lipid particle)
   Genes: LDH1 or TGL4 or TGL3 or TGL5

289. diacylglycerol acyltransferase (1-16:1, 2-18:1, 3-18:0), lipid particle, EC 2.3.1.20, 2.3.1.22
   stearoyl-CoA + diglyceride (1-16:1, 2-18:1) -> CoA + triglyceride (1-16:1, 2-18:1, 3-18:0)  (lipid particle)
   Genes: DGA1

290. TAG lipase (1-16:1, 2-18:1, 3-18:0), lipid particle, EC 3.1.1.-, 3.1.1.3
   triglyceride (1-16:1, 2-18:1, 3-18:0) + H2O -> H+ + stearate + diglyceride (1-16:1, 2-18:1)  (lipid particle)
   Genes: LDH1 or TGL4 or TGL3 or TGL5

291. diacylglycerol acyltransferase (1-16:1, 2-18:1, 3-18:1), lipid particle, EC 2.3.1.20, 2.3.1.22
   oleoyl-CoA + diglyceride (1-16:1, 2-18:1) -> CoA + triglyceride (1-16:1, 2-18:1, 3-18:1)  (lipid particle)
   Genes: DGA1

292. TAG lipase (1-16:1, 2-18:1, 3-18:1), lipid particle, EC 3.1.1.-, 3.1.1.3
   triglyceride (1-16:1, 2-18:1, 3-18:1) + H2O -> H+ + oleate + diglyceride (1-16:1, 2-18:1)  (lipid particle)
   Genes: LDH1 or TGL4 or TGL3 or TGL5

293. DAG lipase (1-16:1, 2-18:1), lipid particle, EC 3.1.1.3
   diglyceride (1-16:1, 2-18:1) + H2O -> H+ + oleate + 1-monoglyceride (16:1)  (lipid particle)
   Genes: TGL3

294. diacylglycerol acyltransferase (1-18:0, 2-16:1, 3-16:0), lipid particle, EC 2.3.1.20, 2.3.1.22
   palmitoyl-CoA + diglyceride (1-18:0, 2-16:1) -> CoA + triglyceride (1-18:0, 2-16:1, 3-16:0)  (lipid particle)
   Genes: DGA1

295. TAG lipase (1-18:0, 2-16:1, 3-16:0), lipid particle, EC 3.1.1.-, 3.1.1.3
   triglyceride (1-18:0, 2-16:1, 3-16:0) + H2O -> H+ + palmitate + diglyceride (1-18:0, 2-16:1)  (lipid particle)
   Genes: LDH1 or TGL4 or TGL3 or TGL5

296. diacylglycerol acyltransferase (1-18:0, 2-16:1, 3-16:1), lipid particle, EC 2.3.1.20, 2.3.1.22
   palmitoleoyl-CoA(4-) + diglyceride (1-18:0, 2-16:1) -> CoA + triglyceride (1-18:0, 2-16:1, 3-16:1)  (lipid particle)
   Genes: DGA1

297. TAG lipase (1-18:0, 2-16:1, 3-16:1), lipid particle, EC 3.1.1.-, 3.1.1.3
   triglyceride (1-18:0, 2-16:1, 3-16:1) + H2O -> H+ + palmitoleate + diglyceride (1-18:0, 2-16:1)  (lipid particle)
   Genes: LDH1 or TGL4 or TGL3 or TGL5

298. diacylglycerol acyltransferase (1-18:0, 2-16:1, 3-18:0), lipid particle, EC 2.3.1.20, 2.3.1.22
   stearoyl-CoA + diglyceride (1-18:0, 2-16:1) -> CoA + triglyceride (1-18:0, 2-16:1, 3-18:0)  (lipid particle)
   Genes: DGA1

299. TAG lipase (1-18:0, 2-16:1, 3-18:0), lipid particle, EC 3.1.1.-, 3.1.1.3
   triglyceride (1-18:0, 2-16:1, 3-18:0) + H2O -> H+ + stearate + diglyceride (1-18:0, 2-16:1)  (lipid particle)
   Genes: LDH1 or TGL4 or TGL3 or TGL5

300. diacylglycerol acyltransferase (1-18:0, 2-16:1, 3-18:1), lipid particle, EC 2.3.1.20, 2.3.1.22
   oleoyl-CoA + diglyceride (1-18:0, 2-16:1) -> CoA + triglyceride (1-18:0, 2-16:1, 3-18:1)  (lipid particle)
   Genes: DGA1

301. TAG lipase (1-18:0, 2-16:1, 3-18:1), lipid particle, EC 3.1.1.-, 3.1.1.3
   triglyceride (1-18:0, 2-16:1, 3-18:1) + H2O -> H+ + oleate + diglyceride (1-18:0, 2-16:1)  (lipid particle)
   Genes: LDH1 or TGL4 or TGL3 or TGL5

302. DAG lipase (1-18:0, 2-16:1), lipid particle, EC 3.1.1.3
   diglyceride (1-18:0, 2-16:1) + H2O -> H+ + palmitoleate + 1-monoglyceride (18:0)  (lipid particle)
   Genes: TGL3

303. MAG lipase (1-18:0), lipid particle, EC 3.1.1.23
   H2O + 1-monoglyceride (18:0) -> H+ + stearate + glycerol  (lipid particle)
   Genes: YJU3

304. diacylglycerol acyltransferase (1-18:0, 2-18:1, 3-16:0), lipid particle, EC 2.3.1.20, 2.3.1.22
   palmitoyl-CoA + diglyceride (1-18:0, 2-18:1) -> CoA + triglyceride (1-18:0, 2-18:1, 3-16:0)  (lipid particle)
   Genes: DGA1

305. TAG lipase (1-18:0, 2-18:1, 3-16:0), lipid particle, EC 3.1.1.-, 3.1.1.3
   triglyceride (1-18:0, 2-18:1, 3-16:0) + H2O -> H+ + palmitate + diglyceride (1-18:0, 2-18:1)  (lipid particle)
   Genes: LDH1 or TGL4 or TGL3 or TGL5

306. diacylglycerol acyltransferase (1-18:0, 2-18:1, 3-16:1), lipid particle, EC 2.3.1.20, 2.3.1.22
   palmitoleoyl-CoA(4-) + diglyceride (1-18:0, 2-18:1) -> CoA + triglyceride (1-18:0, 2-18:1, 3-16:1)  (lipid particle)
   Genes: DGA1

307. TAG lipase (1-18:0, 2-18:1, 3-16:1), lipid particle, EC 3.1.1.-, 3.1.1.3
   triglyceride (1-18:0, 2-18:1, 3-16:1) + H2O -> H+ + palmitoleate + diglyceride (1-18:0, 2-18:1)  (lipid particle)
   Genes: LDH1 or TGL4 or TGL3 or TGL5

308. diacylglycerol acyltransferase (1-18:0, 2-18:1, 3-18:0), lipid particle, EC 2.3.1.20, 2.3.1.22
   stearoyl-CoA + diglyceride (1-18:0, 2-18:1) -> CoA + triglyceride (1-18:0, 2-18:1, 3-18:0)  (lipid particle)
   Genes: DGA1

309. TAG lipase (1-18:0, 2-18:1, 3-18:0), lipid particle, EC 3.1.1.-, 3.1.1.3
   triglyceride (1-18:0, 2-18:1, 3-18:0) + H2O -> H+ + stearate + diglyceride (1-18:0, 2-18:1)  (lipid particle)
   Genes: LDH1 or TGL4 or TGL3 or TGL5

310. diacylglycerol acyltransferase (1-18:0, 2-18:1, 3-18:1), lipid particle, EC 2.3.1.20, 2.3.1.22
   oleoyl-CoA + diglyceride (1-18:0, 2-18:1) -> CoA + triglyceride (1-18:0, 2-18:1, 3-18:1)  (lipid particle)
   Genes: DGA1

311. TAG lipase (1-18:0, 2-18:1, 3-18:1), lipid particle, EC 3.1.1.-, 3.1.1.3
   triglyceride (1-18:0, 2-18:1, 3-18:1) + H2O -> H+ + oleate + diglyceride (1-18:0, 2-18:1)  (lipid particle)
   Genes: LDH1 or TGL4 or TGL3 or TGL5

312. DAG lipase (1-18:0, 2-18:1), lipid particle, EC 3.1.1.3
   diglyceride (1-18:0, 2-18:1) + H2O -> H+ + oleate + 1-monoglyceride (18:0)  (lipid particle)
   Genes: TGL3

313. diacylglycerol acyltransferase (1-18:1, 2-16:1, 3-16:0), lipid particle, EC 2.3.1.20, 2.3.1.22
   palmitoyl-CoA + diglyceride (1-18:1, 2-16:1) -> CoA + triglyceride (1-18:1, 2-16:1, 3-16:0)  (lipid particle)
   Genes: DGA1

314. TAG lipase (1-18:1, 2-16:1, 3-16:0), lipid particle, EC 3.1.1.-, 3.1.1.3
   triglyceride (1-18:1, 2-16:1, 3-16:0) + H2O -> H+ + palmitate + diglyceride (1-18:1, 2-16:1)  (lipid particle)
   Genes: LDH1 or TGL4 or TGL3 or TGL5

315. diacylglycerol acyltransferase (1-18:1, 2-16:1, 3-16:1), lipid particle, EC 2.3.1.20, 2.3.1.22
   palmitoleoyl-CoA(4-) + diglyceride (1-18:1, 2-16:1) -> CoA + triglyceride (1-18:1, 2-16:1, 3-16:1)  (lipid particle)
   Genes: DGA1

316. TAG lipase (1-18:1, 2-16:1, 3-16:1), lipid particle, EC 3.1.1.-, 3.1.1.3
   triglyceride (1-18:1, 2-16:1, 3-16:1) + H2O -> H+ + palmitoleate + diglyceride (1-18:1, 2-16:1)  (lipid particle)
   Genes: LDH1 or TGL4 or TGL3 or TGL5

317. diacylglycerol acyltransferase (1-18:1, 2-16:1, 3-18:0), lipid particle, EC 2.3.1.20, 2.3.1.22
   stearoyl-CoA + diglyceride (1-18:1, 2-16:1) -> CoA + triglyceride (1-18:1, 2-16:1, 3-18:0)  (lipid particle)
   Genes: DGA1

318. TAG lipase (1-18:1, 2-16:1, 3-18:0), lipid particle, EC 3.1.1.-, 3.1.1.3
   triglyceride (1-18:1, 2-16:1, 3-18:0) + H2O -> H+ + stearate + diglyceride (1-18:1, 2-16:1)  (lipid particle)
   Genes: LDH1 or TGL4 or TGL3 or TGL5

319. diacylglycerol acyltransferase (1-18:1, 2-16:1, 3-18:1), lipid particle, EC 2.3.1.20, 2.3.1.22
   oleoyl-CoA + diglyceride (1-18:1, 2-16:1) -> CoA + triglyceride (1-18:1, 2-16:1, 3-18:1)  (lipid particle)
   Genes: DGA1

320. TAG lipase (1-18:1, 2-16:1, 3-18:1), lipid particle, EC 3.1.1.-, 3.1.1.3
   triglyceride (1-18:1, 2-16:1, 3-18:1) + H2O -> H+ + oleate + diglyceride (1-18:1, 2-16:1)  (lipid particle)
   Genes: LDH1 or TGL4 or TGL3 or TGL5

321. DAG lipase (1-18:1, 2-16:1), lipid particle, EC 3.1.1.3
   diglyceride (1-18:1, 2-16:1) + H2O -> H+ + palmitoleate + 1-monoglyceride (18:1)  (lipid particle)
   Genes: TGL3

322. MAG lipase (1-18:1), lipid particle, EC 3.1.1.23
   H2O + 1-monoglyceride (18:1) -> H+ + oleate + glycerol  (lipid particle)
   Genes: YJU3

323. diacylglycerol acyltransferase (1-18:1, 2-18:1, 3-16:0), lipid particle, EC 2.3.1.20, 2.3.1.22
   palmitoyl-CoA + diglyceride (1-18:1, 2-18:1) -> CoA + triglyceride (1-18:1, 2-18:1, 3-16:0)  (lipid particle)
   Genes: DGA1

324. TAG lipase (1-18:1, 2-18:1, 3-16:0), lipid particle, EC 3.1.1.-, 3.1.1.3
   triglyceride (1-18:1, 2-18:1, 3-16:0) + H2O -> H+ + palmitate + diglyceride (1-18:1, 2-18:1)  (lipid particle)
   Genes: LDH1 or TGL4 or TGL3 or TGL5

325. diacylglycerol acyltransferase (1-18:1, 2-18:1, 3-16:1), lipid particle, EC 2.3.1.20, 2.3.1.22
   palmitoleoyl-CoA(4-) + diglyceride (1-18:1, 2-18:1) -> CoA + triglyceride (1-18:1, 2-18:1, 3-16:1)  (lipid particle)
   Genes: DGA1

326. TAG lipase (1-18:1, 2-18:1, 3-16:1), lipid particle, EC 3.1.1.-, 3.1.1.3
   triglyceride (1-18:1, 2-18:1, 3-16:1) + H2O -> H+ + palmitoleate + diglyceride (1-18:1, 2-18:1)  (lipid particle)
   Genes: LDH1 or TGL4 or TGL3 or TGL5

327. diacylglycerol acyltransferase (1-18:1, 2-18:1, 3-18:0), lipid particle, EC 2.3.1.20, 2.3.1.22
   stearoyl-CoA + diglyceride (1-18:1, 2-18:1) -> CoA + triglyceride (1-18:1, 2-18:1, 3-18:0)  (lipid particle)
   Genes: DGA1

328. TAG lipase (1-18:1, 2-18:1, 3-18:0), lipid particle, EC 3.1.1.-, 3.1.1.3
   triglyceride (1-18:1, 2-18:1, 3-18:0) + H2O -> H+ + stearate + diglyceride (1-18:1, 2-18:1)  (lipid particle)
   Genes: LDH1 or TGL4 or TGL3 or TGL5

329. diacylglycerol acyltransferase (1-18:1, 2-18:1, 3-18:1), lipid particle, EC 2.3.1.20, 2.3.1.22
   oleoyl-CoA + diglyceride (1-18:1, 2-18:1) -> CoA + triglyceride (1-18:1, 2-18:1, 3-18:1)  (lipid particle)
   Genes: DGA1

330. TAG lipase (1-18:1, 2-18:1, 3-18:1), lipid particle, EC 3.1.1.-, 3.1.1.3
   triglyceride (1-18:1, 2-18:1, 3-18:1) + H2O -> H+ + oleate + diglyceride (1-18:1, 2-18:1)  (lipid particle)
   Genes: LDH1 or TGL4 or TGL3 or TGL5

331. DAG lipase (1-18:1, 2-18:1), lipid particle, EC 3.1.1.3
   diglyceride (1-18:1, 2-18:1) + H2O -> H+ + oleate + 1-monoglyceride (18:1)  (lipid particle)
   Genes: TGL3